ODF2: predicted functional interactions
Reactome functional interaction network. Organism: Homo sapiens.

ODF2 has a predicted functional interaction (classifier score) with SPATA2 (0.88).